# LOC_Os02g51670 targets

Organism: Oryza sativa Japonica Group
Source: PlantRegMap
Method: promoter motif matches that lie in conserved elements or pass the FunTFBS conservation filter

Targets with a functional binding site (FunTFBS) (37):
LOC_Os06g50400, LOC_Os10g22570, LOC_Os02g13950, LOC_Os03g49510, LOC_Os10g26540, LOC_Os01g38580, LOC_Os12g07270, LOC_Os02g31150, LOC_Os03g53550, LOC_Os02g52410, LOC_Os01g03900, LOC_Os12g43140, LOC_Os01g74600, LOC_Os08g07640, LOC_Os02g42585, LOC_Os03g21030, LOC_Os06g05020, LOC_Os01g56190, LOC_Os05g50310, LOC_Os03g31170, LOC_Os05g33680, LOC_Os01g16800, LOC_Os09g37012, LOC_Os07g18540, LOC_Os01g01970,
LOC_Os07g15560, LOC_Os04g12710, LOC_Os04g55280, LOC_Os08g20440, LOC_Os10g24890, LOC_Os11g30500, LOC_Os06g48920, LOC_Os11g02090, LOC_Os01g66890, LOC_Os04g48810, LOC_Os05g10570, LOC_Os03g22890

Targets with a motif in a conserved element (165):
LOC_Os02g34120, LOC_Os01g48140, LOC_Os06g11050, LOC_Os03g20570, LOC_Os03g49200, LOC_Os09g02700, LOC_Os01g51790, LOC_Os01g68370, LOC_Os06g17100, LOC_Os04g47900, LOC_Os01g07610, LOC_Os06g02230, LOC_Os09g36950, LOC_Os03g63700, LOC_Os04g40940, LOC_Os10g22250, LOC_Os06g39890, LOC_Os01g42030, LOC_Os10g37260, LOC_Os09g38310, LOC_Os01g33060, LOC_Os04g44790, LOC_Os02g47470, LOC_Os04g17080, LOC_Os11g38150,
LOC_Os07g09590, LOC_Os04g54210, LOC_Os03g23950, LOC_Os03g16110, LOC_Os11g25280, LOC_Os01g68589, LOC_Os01g37832, LOC_Os01g25910, LOC_Os08g28410, LOC_Os04g46620, LOC_Os03g62100, LOC_Os11g20020, LOC_Os02g04970, LOC_Os01g34790, LOC_Os10g07622, LOC_Os09g28710, LOC_Os01g61335, LOC_Os03g05750, LOC_Os09g16480, LOC_Os12g17820, LOC_Os03g46790, LOC_Os02g30230, LOC_Os10g39190, LOC_Os03g05680, LOC_Os10g28580,
LOC_Os12g01570, LOC_Os09g37660, LOC_Os12g36820, LOC_Os12g08150, LOC_Os01g42700, LOC_Os04g14860, LOC_Os03g19040, LOC_Os05g07000, LOC_Os05g43050, LOC_Os12g31800, LOC_Os09g04140, LOC_Os02g04660, LOC_Os12g03190, LOC_Os06g10510, LOC_Os03g59580, LOC_Os02g47610, LOC_Os07g32810, LOC_Os04g47150, LOC_Os10g31790, LOC_Os04g19700, LOC_Os03g37460, LOC_Os02g51780, LOC_Os03g62690, LOC_Os01g72360, LOC_Os02g43380,
LOC_Os05g35860, LOC_Os09g24840, LOC_Os06g39380, LOC_Os04g35760, LOC_Os04g47660, LOC_Os06g29110, LOC_Os11g25874, LOC_Os01g64870, LOC_Os07g12790, LOC_Os07g43604, LOC_Os11g44450, LOC_Os03g61600, LOC_Os01g38500, LOC_Os01g10100, LOC_Os01g57294, LOC_Os04g22220, LOC_Os01g29507, LOC_Os06g03980, LOC_Os01g57324, LOC_Os10g31770, LOC_Os04g44670, LOC_Os03g12680, LOC_Os12g13150, LOC_Os05g44030, LOC_Os12g01810,
LOC_Os08g40100, LOC_Os12g04840, LOC_Os07g41660, LOC_Os02g44900, LOC_Os09g09930, LOC_Os01g68960, LOC_Os11g26450, LOC_Os01g50110, LOC_Os03g36290, LOC_Os11g07280, LOC_Os07g45100, LOC_Os01g01950, LOC_Os07g37960, LOC_Os02g10794, LOC_Os02g56590, LOC_Os08g05510, LOC_Os12g32820, LOC_Os01g33050, LOC_Os03g15920, LOC_Os02g07990, LOC_Os09g20880, LOC_Os06g27860, LOC_Os05g34830, LOC_Os06g02680, LOC_Os04g29469,
LOC_Os01g33000, LOC_Os01g58800, LOC_Os09g28200, LOC_Os03g57170, LOC_Os01g09230, LOC_Os03g53890, LOC_Os12g35670, LOC_Os03g63554, LOC_Os01g68330, LOC_Os01g15120, LOC_Os07g08870, LOC_Os05g39390, LOC_Os03g37720, LOC_Os02g13060, LOC_Os01g06040, LOC_Os06g47780, LOC_Os05g02870, LOC_Os01g10010, LOC_Os03g07340, LOC_Os03g60220, LOC_Os09g36130, LOC_Os01g07880, LOC_Os03g01222, LOC_Os04g40720, LOC_Os09g32770,
LOC_Os11g45410, LOC_Os02g24720, LOC_Os02g09650, LOC_Os08g35130, LOC_Os10g28870, LOC_Os03g63690, LOC_Os07g12460, LOC_Os01g71800, LOC_Os12g07990, LOC_Os01g12460, LOC_Os02g35160, LOC_Os08g14220, LOC_Os03g02300, LOC_Os09g11910, LOC_Os07g15860

Family: ERF
